PlantSEED subsystem: Phylloquinone biosynthesis

Organism: Capsella grandiflora. PlantSEED functional roles with their genes and reactions; genes were assigned by protein similarity to curated Arabidopsis enzymes.

Isochorismate synthase (EC 5.4.4.2)
  genes: Cagra.0402s0056.1, Cagra.2920s0009.1
  Chorismate <=> Isochorismate
2-succinyl-5-enolpyruvyl-6-hydroxy-3-cyclohexene-1-carboxylic-acid synthase (EC 2.2.1.9)
  genes: Cagra.1157s0013.1
  2-Oxoglutarate + H+ + Isochorismate <=> CO2 + 2-Succinyl-5-enolpyruvyl-6-hydroxy-3-cyclohexene-1-carboxylate
2-succinyl-6-hydroxy-2,4-cyclohexadiene-1-carboxylate synthase (EC 4.2.99.20)
  genes: Cagra.1157s0013.1
  2-Succinyl-5-enolpyruvyl-6-hydroxy-3-cyclohexene-1-carboxylate => Pyruvate + SHCHC
O-succinylbenzoate synthase (EC 4.2.1.113)
  genes: Cagra.1157s0013.1
  SHCHC => H2O + Succinylbenzoate
O-succinylbenzoic acid--CoA ligase (EC 6.2.1.26)
  genes: Cagra.1508s0151.1
  ATP + CoA + Succinylbenzoate <=> ADP + Phosphate + Succinylbenzoyl-CoA
Naphthoate synthase (EC 4.1.3.36)
  genes: Cagra.12428s0015.1
  H+ + Succinylbenzoyl-CoA => H2O + 1,4-Dihydroxy-2-naphthoyl-CoA
1,4-dihydroxy-2-naphthoyl-CoA hydrolase (EC 3.1.2.28), plant type
  genes: Cagra.2257s0001.1
  H2O + 1,4-Dihydroxy-2-naphthoyl-CoA => CoA + H+ + 1-4-Dihydroxy-2-naphthoate
1,4-dihydroxy-2-naphthoate polyprenyltransferase (EC 2.5.1.74)
  genes: Cagra.12428s0011.1
  H+ + 1-4-Dihydroxy-2-naphthoate + Phytyl diphosphate => CO2 + PPi + 3-phytyl-1,4-naphtoquinol
2-heptaprenyl-1,4-naphthoquinone methyltransferase MenG of phylloquinone biosynthesis (EC 2.1.1.-)
  genes: Cagra.0605s0072.1, Cagra.21986s0002.1
  S-Adenosyl-L-methionine + 3-phytyl-1,4-naphtoquinol <=> S-Adenosyl-homocysteine + H+ + Phytonadiol
Geranylgeranyl pyrophosphate synthetase (EC 2.5.1.29)
  genes: Cagra.5224s0004.1, Cagra.0316s0051.1, Cagra.0316s0050.1, Cagra.1511s0003.1, Cagra.4909s0007.1, Cagra.1383s0032.1
  Isopentenyldiphosphate + Farnesyldiphosphate => PPi + Geranylgeranyl diphosphate
Geranylgeranyl diphosphate reductase (EC 1.3.1.83)
  genes: Cagra.0402s0078.1
  NADPH + H+ + Tetrahydrogeranylgeranyl diphosphate => NADP + Phytyl diphosphate
  NADPH + H+ + Dihydrogeranylgeranyl diphosphate => NADP + Tetrahydrogeranylgeranyl diphosphate
  NADPH + H+ + Geranylgeranyl diphosphate => NADP + Dihydrogeranylgeranyl diphosphate
  NADPH + H+ + GG-chl a <=> NADP + dihydroGG-chl a
  NADPH + 2 H+ + tetrahydroGG-chl a <=> NADP + Chlorophyll a
  NADPH + H+ + dihydroGG-chl a <=> NADP + tetrahydroGG-chl a

Class: Cofactors

MetaCyc pathways covered: phylloquinol biosynthesis; phytyl diphosphate biosynthesis